Glycogen metabolism in Tenderia electrophaga (SeqCode)

Class: Glycan biosynthesis. Proteins placed by automatic annotation (unreviewed entries).

Other members. Genes: Tel_10305 (A0A0S2TEC6)
